Starch and sucrose metabolism - Colias croceus (clouded yellow)
KEGG pathway ccrc00500
Organism: Colias croceus (clouded yellow) (Eukaryotes > Animals > Insects > Lepidoptera)
Derived from the reference map by orthology, which does not show that the pathway is active here.
Class: Metabolism > Carbohydrate metabolism

Glycogen degradation, glycogen => glucose-6P (module M00855, complete in this genome)
1. Starch => D-Glucose 1-phosphate. Starch + Orthophosphate <=> Amylose + D-Glucose 1-phosphate (R02111, EC 2.4.1.1). Catalysed by glycogen phosphorylase: Glyp (123693798); glycogen debranching enzyme: 123692920.
2. D-Glucose 1-phosphate <=> D-Glucose 6-phosphate (R08639, EC 5.4.2.2). Catalysed by phosphoglucomutase: Pgm1 (123697826).

Glycogen biosynthesis, glucose-1P => glycogen/starch (module M00854, partly present)
1. D-Glucose 1-phosphate => UDP-glucose. UTP + D-Glucose 1-phosphate <=> Diphosphate + UDP-glucose (R00289, EC 2.7.7.9). Catalysed by UTP--glucose-1-phosphate uridylyltransferase: UGP (123700688).
2. UDP-glucose => Amylose. UDP-glucose + Amylose <=> UDP + Amylose (R00292, EC 2.4.1.11). Catalysed by glycogen synthase: GlyS (123704299).
3. From the substrate of step 1: D-Glucose 1-phosphate => ADP-glucose. Reaction R00948. No gene is listed for this step.
4. ADP-glucose => Amylose. Reaction R02421. No gene is listed for this step.
5. Amylose <=> Starch (R02110, EC 2.4.1.18). Catalysed by 1,4-alpha-glucan branching enzyme: AGBE (123697780).

Further reactions
D-Glucose => D-Glucose 6-phosphate. ATP + D-Glucose <=> ADP + D-Glucose 6-phosphate (R00299, EC 2.7.1.1). Catalysed by hexokinase: Hex-A (123696913), 123703521.
alpha,alpha-Trehalose => D-Glucose. alpha,alpha-Trehalose + H2O <=> 2 D-Glucose (R00010, EC 3.2.1.28). Catalysed by alpha,alpha-trehalase: Treh-2 (123703549).
D-Glucose 6-phosphate <=> D-Fructose 6-phosphate (R00771, EC 5.3.1.9). Catalysed by glucose-6-phosphate isomerase: Pgi (123701660).
UDP-glucose + D-Glucose 6-phosphate => alpha,alpha'-Trehalose 6-phosphate. UDP-glucose + alpha-D-Glucose 6-phosphate <=> UDP + alpha,alpha'-Trehalose 6-phosphate (R02737, EC 2.4.1.15). Catalysed by trehalose 6-phosphate synthase/phosphatase: Tps1 (123693528).
alpha,alpha'-Trehalose 6-phosphate => alpha,alpha-Trehalose. alpha,alpha'-Trehalose 6-phosphate + H2O <=> alpha,alpha-Trehalose + Orthophosphate (R02778, EC 3.1.3.12). Catalysed by trehalose 6-phosphate synthase/phosphatase: Tps1.
Starch <=> Dextrin + Maltose (R02112, EC 3.2.1.1). Catalysed by alpha-amylase: 123696420, 123699311.
Maltose => D-Glucose. Maltose + H2O <=> 2 D-Glucose (R00028, EC 3.2.1.20). Catalysed by alpha-glucosidase: 123705816, 123705917, 123705920, 123705921.
Maltodextrin => Maltose. Maltodextrin + H2O <=> Maltose (R11262, EC 3.2.1.1). Catalysed by alpha-amylase: 123696420, 123699311.
Sucrose => D-Glucose + D-Fructose. Sucrose + H2O <=> D-Fructose + D-Glucose (R00801, EC 3.2.1.20). Catalysed by alpha-glucosidase: 123705816, 123705917, 123705920, 123705921.
D-Fructose => D-Fructose 6-phosphate. ATP + D-Fructose <=> ADP + D-Fructose 6-phosphate (R00760, EC 2.7.1.1). Catalysed by hexokinase: Hex-A, 123703521.

Other genes on the map
Pgm2a (123693555): glucose 1,6-bisphosphate synthase [K15779; EC 5.4.2.2, 5.4.2.7]

Modules complete in this genome
Glycogen degradation, glycogen => glucose-6P (M00855)
